MapMan bin: Protein modification > lipidation > glycophosphatidylinositol (GPI) anchor addition > GPI pre-assembly > phosphodiesterase (PIG-O)
Species: Durio zibethinus
Database: MapMan bin assignment (PLAZA 5.0)
Identifier: 18.3.4.1.8
Parent bin: Protein modification > lipidation > glycophosphatidylinositol (GPI) anchor addition > GPI pre-assembly

Genes assigned to this bin (1):
- Duzib187G1410
